EMBL GEMs Pseudoclavibacter helvolus G8: Pyruvate metabolism
Organism: Pseudoclavibacter helvolus G8
9 reactions and 12 genes.
The model file names no subsystems; reactions are grouped by the subsystem or pathway that their identifiers have in BiGG, VMH, KEGG or MetaCyc, so a group may be only a fragment of its pathway.

1. Acetate kinase (ACKr), EC 2.7.2.15
   Acetate + ATP <-> Acetyl phosphate + ADP  (cytosol)
   Genes: WP_068482378.1 or WP_068492700.1

2. Phosphotransacetylase (PTAr), EC 2.3.1.8
   Acetyl-CoA + Phosphate <-> Acetyl phosphate + CoA  (cytosol)
   Genes: WP_068482381.1

3. Acetyl-CoA synthetase (ACS), EC 6.2.1.1
   Acetate + ATP + CoA -> Acetyl-CoA + AMP + Diphosphate  (cytosol)
   Genes: WP_068476886.1 or WP_068493286.1 or WP_082805839.1

4. (S)-Malate:(acceptor) oxidoreductase (DMALRED), EC 1.1.5.4
   FAD + L-Malate -> FADH2 + Oxaloacetate  (cytosol)
   Genes: WP_082774985.1

5. Oxaloacetate decarboxylase (OAADC), EC 4.1.1.3
   H+ + Oxaloacetate -> CO2 + Pyruvate  (cytosol)
   Genes: WP_068495449.1

6. Pyruvate decarboxylase (PYRDC), EC 4.1.1.1
   H+ + Pyruvate -> Acetaldehyde + CO2  (cytosol)
   Genes: WP_068482137.1

7. Alcohol dehydrogenase  reverse rxn  acetaldehyde   ethanol (ALCD2ir), EC 1.1.1.71
   Acetaldehyde + H+ + NADH -> Ethanol + NAD+  (cytosol)
   Genes: WP_082775441.1

8. Alcohol dehydrogenase (ethanol) (ALCD2x), EC 1.1.1.71
   Ethanol + NAD+ <-> Acetaldehyde + H+ + NADH  (cytosol)
   Genes: WP_068482096.1 or WP_082775441.1

9. D-Lactaldehyde NAD+ oxidoreductase (glutathione-formylating) (LALDO)
   Reduced glutathione + D-Lactaldehyde + NAD+ <-> H+ + (R)-S-Lactoylglutathione + NADH  (cytosol)
   Genes: WP_068477419.1 or WP_068482096.1